Organism: Marilutibacter spongiae. Proteins placed by automatic annotation (unreviewed entries).

Sub-pathway: L-tryptophan from chorismate
Step 1 of 5: anthranilate synthase (EC 4.1.3.27). Genes: trpE (H4F98_00260, A0A7W3TIK7)
  chorismate + L-glutamine = anthranilate + pyruvate + L-glutamate + H(+) [RHEA:21732]
Step 2 of 5: anthranilate phosphoribosyltransferase (EC 2.4.2.18). Genes: trpD (H4F98_00275, A0A7W3TIN6)
  N-(5-phospho-beta-D-ribosyl)anthranilate + diphosphate = 5-phospho-alpha-D-ribose 1-diphosphate + anthranilate [RHEA:11768]
Step 3 of 5: phosphoribosylanthranilate isomerase (EC 5.3.1.24). Genes: trpF (H4F98_08815, A0A7W3Y631)
  N-(5-phospho-beta-D-ribosyl)anthranilate = 1-(2-carboxyphenylamino)-1-deoxy-D-ribulose 5-phosphate [RHEA:21540]
Step 4 of 5: indole-3-glycerol-phosphate synthase (EC 4.1.1.48). Genes: trpC (H4F98_00280, A0A7W3TJ07)
  1-(2-carboxyphenylamino)-1-deoxy-D-ribulose 5-phosphate + H(+) = (1S,2R)-1-C-(indol-3-yl)glycerol 3-phosphate + CO2 + H2O [RHEA:23476]
Step 5 of 5: tryptophan synthase (EC 4.2.1.20). Genes: trpB (H4F98_08820, A0A7W3Y656), trpA (H4F98_08825, A0A7W3Y681)
  (1S,2R)-1-C-(indol-3-yl)glycerol 3-phosphate + L-serine = D-glyceraldehyde 3-phosphate + L-tryptophan + H2O [RHEA:10532]

Pathway: L-tryptophan biosynthesis (amino-acid biosynthesis) in Marilutibacter spongiae.
